Organism: Corallincola holothuriorum. Proteins placed by automatic annotation (unreviewed entries).

Other members. Genes: DU002_05400 (A0A368NP76)

Pathway: L-tyrosine biosynthesis (amino-acid biosynthesis) in Corallincola holothuriorum.
